Fragile X syndrome (part 2 of 2)
Organism: Rattus norvegicus. WikiPathways WP4549.
This pathway was inferred from Homo sapiens pathway WP4549.gpml (WP4549_r141727) with a 92.0% conversion rate.
Classified as: fragile X syndrome; brain disease pathway; neuron; disease pathway; autism spectrum disorder

- Gphn: Gephyrin is involved in GABA receptor clustering in the cortex. Gephyrin is a neuronal assembly protein that anchors inhibitory neurotransmitter receptors, such as GABA receptors, to the postsynaptic cytoskeleton.
- Camk4: CAMK4 or CAMKIV
- Akap5: A-kinase anchor protein 5 (AKAP5) anchors protein kinase A (PKA) at the PSD by directly interacting with PSD-95. This interaction is important for NMDAR-dependant AMPAR endocytosis and LTD.
- Gabrg2: GABA rceeptor subunit γ
- Arhgap32: Rho GTPase activating protein 32 (ARHGAP32) is a neuron-associated GAP that may regulate dendritic spine morphology and strength through modulation of Rho GTPase activity.
- Gabra1: GABA receptor subunit α
- Ptpn5: Tyrosine-protein phosphatase non-receptor type 5 (STEP) is involves to regulate AMPAR trafficking and negatively regulates AMPAR surface expression thereby contributing to mGluR-LTD. STEP promotes LTD by stimulating synaptic weakening by dephosphorylation of ERK1/2 and subunits of NDMA and AMPA receptors. STEP has been shown to promote NMDA internalization.
- Dnm1: "Dynamin-1" originally
- Dicer1: DICER, is an endonuclease, which cleaves double stranded RNA (dsRNA) into short single stranded RNA called miRNA and tehreby faciliates the activation of RISC
- Pick1: Protein Interacting with Kinase C 1 (PICK1)
- Grin2b: N-methyl-D-aspartate (NMDA)-type glutamate receptors (NMDAR) are ionotropic receptors activated by glutamate. NMDAR activation allows Ca2+ influx leading to NMDAR-dependant LTP and LTD. NMDA receptors contribute to dendritic structure and thus, can have impact on neuronal firing.
- Gabrb2: GABA receptor subunit β
- Ppp1ca: PP1 had 4 isomforms, however, in this pathway, only one (gene PPP1CA) has been used since literature did not specify which isoform is involved in this specific case.
- Camk2b: CAMKII catalyzes the phosphorylation of AMPAR an
- Fmr1: FMR1 gene product, called fragile mental retardation protein (FMRP) is a major regulator of mGluR-dependant protein synthesis and synaptic plasticity in hippocampus and cerebellum. It functions as a translational regulator of certain target mRNAs, is involved in denrite and axon developent as well as in learning and memory.
- Map1b: Microtubule-associated protein 1B (MAP1B) is involved in mcirotubule assembly and neurogenesis. MAP1b is involved in the regulation of the morphology of dendritic spines in glutamatergic synapses. Furthermore, MAP1b is a negative regulator of AMPAR surface expression thereby contributing to mGluR-LTD.
- Cyfip1: CYFIP1 interacts with FMRP and with translation initiation factor eIF4E
- Arc: Activity-regulated cytoskeleton-associated protein (ARC) is a key regulator of synaptic plasticity. It is required for protein synthesis-dependent LTP and LTD as well as for the formation of long-term memory. ARC regulates synaptic plasticity by promoting endocytosis of AMPA receptors AMPAR and thus, LTD.
- Sos1: SOS, a guanine-associated echange factor (GEF), activates Ras by inducing the exchange of GTDP by GTP. This positively regulates Ras signalling.
- Nf1: NF1 functions as a guanine exchange factors (GEF), stimulating the conversion of GTP-bound RAS into GDP-bound RAS and tehreby negatively regulating the MEK-ERK-Mnk1 pathway.
- Camk2a: calcium/calmodulin dependent protein kinase II alpha (CAMKIIα) is expressed at synapses where its translation is negatively regulated by FMRP. CAMKIIα is a key determinant for AMPAR internalization and thus LTD. The protein kinase mediates AMPAR internalization through phosphorylation of AMPAR subunits. CAMKIIα is involved in synaptic plasticity, neurotransmitter release and LTP.
- Homer1: Long homer variant
- Dlgap3: SAP90/PSD-95-associated protein 3 (SAPAP3) plays a role in the organization of synapses and neuronal cell signaling and is negatively regulated by FMRP. SAPAP3 is a postsynaptic scaffolding protein which is associated with PSD-95 and localized in dendrites. SAPAP3 plays an improtant role in maturation of synapses
- Shank1: Shank, an adapter protein in the PSD of excitatory synapses, is necessary for the structural and functional integrity of dendritic spines and synaptic junction.
- Grin2b: Glutamate receptor ionotropic, NMDA 2B (GluN2B) is a subunit of the NMDAR receptor which is negatively regulated by FMRP.
- Cpt1a: CPT1A encodes the hepatic enzyme carnitine palmitoyltransferase 1A. The enzyme is responsible for fatty acid oxidation within the mitochondria, it connects carnitine to long-chain fatty acids thereby enabling the crossing of the fatty acid into the inner membrane of mitochondria. FMRP negatively regulates CPT1A and thus lipid metabolism.
- Slc16a1: Monocarboxylate transporter 1 (MCT1) is a proton coupled monocarboxylate transporter which function is to catalyse the rapid transport of many monocarboxylates across the plasma membrane.
- Aldh3a2: Fatty aldehyde dehydrogenase (ALDH3A2) catalyzes the oxidation of long-chain aliphatic aldehydes to fatty acids. ALDH3A2 has shown to be essential for the detoxification of aldehydes generated by alcohol metabolism and lipid peroxidation.
- Abcd3: ABCD3, a peroxisomal membrane protein, is involved in the transport of branched chain acyl-CoA into peroxisomes. ABCD3 is a fatty acid (FA) transporter protein.
- Tecr: Very-long-chain enoyl-CoA reductase (TECR) is responsible to catalyze the last of the four reactions of the long-chain fatty acids elongation cycle.
- Gria1: α-amino-3-hydroxy-5-methyl-4-isoxazolepropionic acid receptors (AMPAR) are ionotropic glutamate transmembrane receptors that mediate the majority of fast excitatory transmission in the central nervous system (CNS).
- Gria1: AMPAR subunit GuA1
- Gria2: AMPAR subunit GluA2
- Sh3gl1: Endophoilin 2
- Dnm2: Dynamin is a large GTPase modulating release of endosomes from the membrane by pinching off and fissioning the membrane.
- Eif4ebp2: Phosphorylated 4E-BP cannot bind to eIF4E anymore, this means that its inhibitory effect on translation is repressed
- Mecp2: Methyl-CpG-binding protein 2 (MECP2) is a nuclear protein that is capable of binding to methylated DNA. It is essential for nerve cell functionality.
- Epha4: Ephrin type-A receptor 4 (EPHA4) is a receptor tyrosine kinase binding tp ephrin ligands. EPHA4 is has a function in the development of the nervous system.
- Grin2a: NMDA receptor subunit 2 A
- CDKN2A: Cyclin-dependent kinase inhibitor 2A (CDKC2A)
- App: Amyloid-beta precursor protein (APP), large membrane-spanning glycoprotein, is implicated in neurogenesis and synapse formation. It is mainly expressed in synapses. APP is suspected to contribute to altered mGluR-LTD.
- Grin2b: N-methyl-D-aspartate (NMDA)-type glutamate receptors (NMDAR) are ionotropic receptors activated by glutamate. NMDAR activation allows Ca2+ influx leading to NMDAR-dependant LTP and LTD
- Cltc: Clathrin mediates the endocytosis of NMDAR by binding to AP-2
- PTEN: PTEN is enhanced by FMRP and negatively regulates GABA A receptor subunits, this way PTEN has a protective role in reducing GABA A deficiency-indiced incidence of seizures
- PTEN RNA: PTEN is enhanced by FMRP and negatively regulates GABA A receptor subunits, this way PTEN has a protective role in reducing GABA A deficiency-indiced incidence of seizures
- DUSP3: Also referred to as VHR, a ERK specific phosphatase
- AABR07021465.2: Eukarytic translation elongation factor (EF1α)
- Hcn1: Potassium/sodium hyperpolarization-activated cyclic nucleotide-gated channel 1 (HCN1)
- Prkca: Protein Kinase C
- Prkca: mGluR activation leads to activation of the PLC pathway which induces release of Ca2+ and PKC. PKC will phohsphorylate and activate RAF1 and tehereby activate RAF1 and thus the ERK pathway
- Rap1gap: RAP1 is phsohprylated and activated by PKA and in turn stimulates the activation of B-Raf, thus leading to the activation of the ERK pathway
- Eps8l1: Epidermal growth factor receptor pathway substrate 8-related protein 1 (EPS8L1) is an FMRP target and important for teh remodelling of actin in response to EGF stimulation. EPS8L1 gene product EPS8 is needed for normal spine morphology, synaptic plasticity, and memory formation. EPS8 has been shown to be downregulated in autism, since it's a binding partner of FMRP, it is likely that it is also downregulated in FXS.
Literature for components:
- Fyn: PMID 9839441
- Homer1: PMID 22267161
- [PI3K-Akt-mTOR pathway]: PMID 22483044
- Dlg4: PMID 23641197, 18215622
- [MEK-ERK-Mnk1 pathway]: PMID 22483044
- γ-aminobutyric acid: PMID 11837891
- Akap5: PMID 23576886
- Ptpn5: PMID 20188650, 22405502
- Dicer1: PMID 28473628
- Grin2b: PMID 22510460, 30705620
- Fmr1: PMID 20188650
- Map1b: PMID 20188650
- Cyfip1: PMID 28183735
- Arc: PMID 27257628
- Sos1: PMID 17084704
- Nf1: PMID 25781681
- Camk2a: PMID 16908410, 25729352
- Dlgap3: PMID 20457613
- Grin2b: PMID 24533017
- Cpt1a: PMID 30686771
- Slc16a1: PMID 30686771
- Aldh3a2: PMID 30686771
- Abcd3: PMID 27766264
- Gria1: PMID 23576886
- Dnm2: PMID 17088211
- Eif4ebp2: PMID 9472019
- App: PMID 27573877, 17298186
- Grin2b: PMID 22510460
- Cltc: PMID 17644144
- PTEN: PMID 24044036
- PTEN RNA: PMID 24044036
- DUSP3: PMID 18332424
- Rap1gap: PMID 30447757, 17496911
References:
- Z G Goldsmith et al. (2007) G Protein regulation of MAPK networks Nature. PMID 17496911
- Resh MD (1998) Fyn, a Src family tyrosine kinase. Int J Biochem Cell Biol. PMID 9839441
- Hansen Wang (2015) Fragile X mental retardation protein: from autism to neurodegenerative disease Frontiersin. PMID 25729352
- Weerasak Chonchaiya et al. (2010) Fragile X: A Family of Disorders doi:10.1016/j.yapd.2009.08.008. PMID 19968948
- Lu W et al. (2005) PICK1 interacts with ABP/GRIP to regulate AMPA receptor trafficking. Neuron. PMID 16055064
- Hu X et al. (2009) Src kinase up-regulates the ERK cascade through inactivation of protein phosphatase 2A following cerebral ischemia. BMC Neurosci. PMID 19602257
- Delghandi MP et al. (2005) The cAMP signalling pathway activates CREB through PKA, p38 and MSK1 in NIH 3T3 cells. Cell Signal. PMID 16125054
- Hanley JG (2018) The Regulation of AMPA Receptor Endocytosis by Dynamic Protein-Protein Interactions. Front Cell Neurosci. PMID 30364226
- Plotnikov A et al. (2011) The MAPK cascades: signaling components, nuclear roles and mechanisms of nuclear translocation. Biochim Biophys Acta. PMID 21167873
- LF Reichard (2006) Neurotrophin-regulated signalling pathways Philos Trans R Soc Lond B Biol Sci. PMID 16939974
- Guo W et al. (2015) Elevated CaMKIIα and Hyperphosphorylation of Homer Mediate Circuit Dysfunction in a Fragile X Syndrome Mouse Model. Cell Rep. PMID 26670047
- Lüscher C et al. (2010) Group 1 mGluR-dependent synaptic long-term depression: mechanisms and implications for circuitry and disease. Neuron. PMID 20188650
- Goebel-Goody SM et al. (2012) Genetic manipulation of STEP reverses behavioral abnormalities in a fragile X syndrome mouse model. Genes Brain Behav. PMID 22405502
- Hennig A et al. (2015) Ras activation revisited: role of GEF and GAP systems. Biol Chem. PMID 25781681
- Kim SW et al. (2014) Activity-dependent alterations in the sensitivity to BDNF-TrkB signaling may promote excessive dendritic arborization and spinogenesis in fragile X syndrome in order to compensate for compromised postsynaptic activity. Med Hypotheses. PMID 25113167
- Robert B. Denman (2011) Modeling Fragile X Syndrome Springer Books. ISBN 9783642216497
- Bhakar AL et al. (2012) The pathophysiology of fragile X (and what it teaches us about synapses). Annu Rev Neurosci. PMID 22483044
- Yoshii A et al. (2010) Postsynaptic BDNF-TrkB signaling in synapse maturation, plasticity, and disease. Dev Neurobiol. PMID 20186705
- Yau SY et al. (2018) Fragile-X Syndrome Is Associated With NMDA Receptor Hypofunction and Reduced Dendritic Complexity in Mature Dentate Granule Cells. Front Mol Neurosci. PMID 30705620
- Westmark CJ (2013) FMRP: a triple threat to PSD-95. Front Cell Neurosci. PMID 23641197
- Kelley DJ et al. (2007) The cyclic AMP cascade is altered in the fragile X nervous system. PLoS One. PMID 17895972
- Lai MM et al. (1999) The calcineurin-dynamin 1 complex as a calcium sensor for synaptic vesicle endocytosis. J Biol Chem. PMID 10473536
- Ronesi JA et al. (2008) Homer interactions are necessary for metabotropic glutamate receptor-induced long-term depression and translational activation. J Neurosci. PMID 18184796
- Lüscher C et al. (2012) NMDA receptor-dependent long-term potentiation and long-term depression (LTP/LTD). Cold Spring Harb Perspect Biol. PMID 22510460
- Gao F et al. (2018) Impaired GABA Neural Circuits Are Critical for Fragile X Syndrome. Neural Plast. PMID 30402088
- Hayashi MK et al. (2009) The postsynaptic density proteins Homer and Shank form a polymeric network structure. Cell. PMID 19345194
- Gingras AC et al. (1998) 4E-BP1, a repressor of mRNA translation, is phosphorylated and inactivated by the Akt(PKB) signaling pathway. Genes Dev. PMID 9472019
- Narayanan U et al. (2008) S6K1 phosphorylates and regulates fragile X mental retardation protein (FMRP) with the neuronal protein synthesis-dependent mammalian target of rapamycin (mTOR) signaling cascade. J Biol Chem. PMID 18474609
- Kawaguchi K et al. (2016) ABC Transporter Subfamily D: Distinct Differences in Behavior between ABCD1-3 and ABCD4 in Subcellular Localization, Function, and Human Disease. Biomed Res Int. PMID 27766264
- Uzunova G et al. (2014) The role of ionotropic glutamate receptors in childhood neurodevelopmental disorders: autism spectrum disorders and fragile x syndrome. Curr Neuropharmacol. PMID 24533017
- Luo J et al. (2003) Targeting the PI3K-Akt pathway in human cancer: rationale and promise. Cancer Cell. PMID 14585353
- Hou L et al. (2006) Dynamic translational and proteasomal regulation of fragile X mental retardation protein controls mGluR-dependent long-term depression. Neuron. PMID 16908410
- Ronesi JA et al. (2012) Disrupted Homer scaffolds mediate abnormal mGluR5 function in a mouse model of fragile X syndrome. Nat Neurosci. PMID 22267161
- Avruch J et al. (2001) Ras activation of the Raf kinase: tyrosine kinase recruitment of the MAP kinase cascade. Recent Prog Horm Res. PMID 11237210
- Çaku A et al. (2017) New insights of altered lipid profile in Fragile X Syndrome. PLoS One. PMID 28334053
- Katarzyna Switona et al. (2017) Molecular Neurobiology of mTOR Google Scholar. PMID 27889578
- Sethna F et al. (2014) From FMRP function to potential therapies for fragile X syndrome. Neurochem Res. PMID 24346713
- Song MS et al. (2017) Molecular mechanisms of Dicer: endonuclease and enzymatic activity. Biochem J. PMID 28473628
- Zhang L et al. (2010) Enhanced endocannabinoid signaling elevates neuronal excitability in fragile X syndrome. J Neurosci. PMID 20410124
- Ye K et al. (2004) PIKE GTPase: a novel mediator of phosphoinositide signaling. J Cell Sci. PMID 14676271
- Denise Cook et al. (2010) Fragile X Mental Retardation Protein: Regulator of Specific mRNAs or Master Regulator of Global Translation? Google Scholar. PMID 20505079
- Porter K et al. (2005) Differential expression of two NMDA receptor interacting proteins, PSD-95 and SynGAP during mouse development. Eur J Neurosci. PMID 15673435
- Ceman S et al. (2003) Phosphorylation influences the translation state of FMRP-associated polyribosomes. Hum Mol Genet. PMID 14570712
- Boykevisch S et al. (2006) Regulation of ras signaling dynamics by Sos-mediated positive feedback. Curr Biol. PMID 17084704
- Watanabe M et al. (2002) GABA and GABA receptors in the central nervous system and other organs. Int Rev Cytol. PMID 11837891
- Henley JM et al. (2013) AMPA receptor trafficking and the mechanisms underlying synaptic plasticity and cognitive aging. Dialogues Clin Neurosci. PMID 23576886
- Jacinto E et al. (2003) Tor signalling in bugs, brain and brawn. Nat Rev Mol Cell Biol. PMID 12563289
- Paradee W et al. (1999) Fragile X mouse: strain effects of knockout phenotype and evidence suggesting deficient amygdala function. Neuroscience. PMID 10613508
- Huber KM et al. (2015) Dysregulation of Mammalian Target of Rapamycin Signaling in Mouse Models of Autism. J Neurosci. PMID 26468183
- Xing Liu et al. (2014) NMDA Receptor-Dependent LTD Is Required for Consolidation But Not Acquisition of Fear Memory The Journal of Neurosicence. PMID 24966374
- Wang H et al. (2009) Ca2+/calmodulin-dependent protein kinase IV links group I metabotropic glutamate receptors to fragile X mental retardation protein in cingulate cortex. J Biol Chem. PMID 19436069
- DaSilva LL et al. (2016) Activity-Regulated Cytoskeleton-Associated Protein Controls AMPAR Endocytosis through a Direct Interaction with Clathrin-Adaptor Protein 2. eNeuro. PMID 27257628
- Westmark CJ et al. (2016) Novel roles of amyloid-beta precursor protein metabolites in fragile X syndrome and autism. Mol Psychiatry. PMID 27573877
- Leboucher A et al. (2019) The translational regulator FMRP controls lipid and glucose metabolism in mice and humans. Mol Metab. PMID 30686771
- Ishizuka A et al. (2002) A Drosophila fragile X protein interacts with components of RNAi and ribosomal proteins. Genes Dev. PMID 12368261
- Sabiha Abekhoukh et al. (2017) New insights into the regulatory function of CYFIP1 in the context of WAVE- and FMRP-containing complexes Google Scholar. PMID 28183735
- Yun SH et al. (2011) Fragile X mice: reduced long-term potentiation and N-Methyl-D-Aspartate receptor-mediated neurotransmission in dentate gyrus. J Neurosci Res. PMID 21162125
- Borrie SC et al. (2017) Cognitive Dysfunctions in Intellectual Disabilities: The Contributions of the Ras-MAPK and PI3K-AKT-mTOR Pathways. Annu Rev Genomics Hum Genet. PMID 28859574
- Li Y et al. (2014) FMRP regulates miR196a-mediated repression of HOXB8 via interaction with the AGO2 MID domain. Mol Biosyst. PMID 24727796
- Kim SH et al. (2008) Aberrant early-phase ERK inactivation impedes neuronal function in fragile X syndrome. Proc Natl Acad Sci U S A. PMID 18332424
- Chowdhury S et al. (2006) Arc/Arg3.1 interacts with the endocytic machinery to regulate AMPA receptor trafficking. Neuron. PMID 17088211
- Westmark CJ et al. (2007) FMRP mediates mGluR5-dependent translation of amyloid precursor protein. PLoS Biol. PMID 17298186
- Bear MF et al. (2004) The mGluR theory of fragile X mental retardation. Trends Neurosci. PMID 15219735
- Yang T et al. (2016) Synaptic Plasticity, a Prominent Contributor to the Anxiety in Fragile X Syndrome. Neural Plast. PMID 27239350
- Kang SJ et al. (2016) Metabotropic glutamate receptor dependent long-term depression in the cortex. Korean J Physiol Pharmacol. PMID 27847432
- Bagni C et al. (2012) Fragile X syndrome: causes, diagnosis, mechanisms, and therapeutics. J Clin Invest. PMID 23202739
- Liu B et al. (2013) Regulation of GABAA receptors by fragile X mental retardation protein. Int J Physiol Pathophysiol Pharmacol. PMID 24044036
- Michael R. Santoro et al. (2012) Molecular Mechanisms of Fragile X Syndrome: A Twenty-Year Perspective Google Scholar. PMID 22017584
- Hayashi MK et al. (2009) The postsynaptic density proteins Homer and Shank form a polymericnetwork structure. Cell. PMID 19345194
- Robert Malenka (2010) Intercellular Communication in the Nervous System Google Books. ISBN 9780123750723
- Joseph Vithayathil et al. (2018) ERK/MAPK signaling and autism spectrum disorders ScienceDirect. PMID 30447757
- Xu W et al. (2008) Molecular dissociation of the role of PSD-95 in regulating synaptic strength and LTD. Neuron. PMID 18215622
- Karsten Schmidt (2004) Analysis of the Structure and Function of Protein Phosphatase 2A http://edoc.unibas.ch/diss/DissB_6695; Institutional Repository of the University of Basel. DOI 10.5451/unibas-003209151
- Marko Kaksonen et al. (2018) Mechanisms of clathrin-mediated endocytosis Nature. PMID 29410531
- Wang H et al. (2010) Roles of fragile X mental retardation protein in dopaminergic stimulation-induced synapse-associated protein synthesis and subsequent alpha-amino-3-hydroxyl-5-methyl-4-isoxazole-4-propionate (AMPA) receptor internalization. J Biol Chem. PMID 20457613
- Kong, Sek Won et al. (2014) Divergent dysregulation of gene expression in murine models of fragile X syndrome and tuberous sclerosis https://doi.org/10.1186/2040-2392-5-16. DOI 10.1186/2040-2392-5-16
- Chen BS et al. (2007) Regulation of NMDA receptors by phosphorylation. Neuropharmacology. PMID 17644144